Lysine degradation II

Organism: Cyanidioschyzon merolae
Source: Plant Reactome R-CME-1119365

Inferred computationally, by protein orthology, from the curated rice pathway; names of forms and residue numbers follow that pathway's proteins.

Part of: Amino acid catabolism

Steps, following the curated links (steps without a link are placed after those that make their inputs):

1. 2-ketoadipate + lipoamide ---> S-glutaryldihydroliopamide + CO2
2-OA + LIPAM => S-glutaryldihydrolipoamide + CO2
Location: mitochondrial matrix
Enzyme or catalyst: CYME_CMF068C, oxoglutarate dehydrogenase (succinyl-transferring) activity (EC 1.2.4.2)
Where:
  2-OA = 2-oxoadipate(2-)
  LIPAM = lipoamide
  S-glutaryldihydrolipoamide = S(8)-glutaryldihydrolipoamide
Followed by: step 2

2. S-glutaryldihydrolipoamide + succinyl-CoA ----> Glutaryl-CoA + S-succinyldihydrolipoamide
S-glutaryldihydrolipoamide + SUCC-CoA => S-succinyldihydrolipoamide + GL-CoA
Location: mitochondrial matrix
Enzyme or catalyst: CYME_CMJ055C, dihydrolipoyllysine-residue succinyltransferase activity (EC 2.3.1.61)
Where:
  SUCC-CoA = succinyl-CoA(5-)
  S-succinyldihydrolipoamide = S(8)-succinyldihydrolipoamide
  GL-CoA = glutaryl-CoA(5-)

3. Saccharopine ---> 2-aminoadipate-6-semialdehyde
H2O + SACN [plastid] + NAD+ [plastid stroma] => 2-aminoadipate-6-semialdehyde [plastid] + L-Glu [plastid stroma] + NADH [plastid stroma]
Enzyme or catalyst: CYME_CML227C [plastid], saccharopine dehydrogenase (NAD+, L-glutamate-forming) activity (EC 1.5.1.9)
Where:
  SACN = L-saccharopinate(1-)
  2-aminoadipate-6-semialdehyde = allysine
  L-Glu = L-glutamate(1-)

Genes (3): CYME_CMF068C, CYME_CMJ055C, CYME_CML227C